Organism: Chlamydomonas reinhardtii
Source: MapMan bin assignment (PLAZA 5.0)

Genes assigned to this bin (1):
- CHLRE_03g154850v5 (uncharacterized protein)

MapMan bin: Coenzyme metabolism > prenylquinone biosynthesis > accessory protein activities > accessory protein (COQ4)
Identifier: 7.8.5.1
Parent bin: Coenzyme metabolism > prenylquinone biosynthesis > accessory protein activities
